One subsystem of EMBL GEMs Methylobrevis pamukkalensis PK2, a genome-scale metabolic model of Methylobrevis pamukkalensis PK2: 15 reactions and 13 genes.
The model file names no subsystems; reactions are grouped by the subsystem or pathway that their identifiers have in BiGG, VMH, KEGG or MetaCyc, so a group may be only a fragment of its pathway.

- ATP + Alpha-D-Ribose 5-phosphate ⇌ AMP + H+ + 5-Phospho-alpha-D-ribose 1-diphosphate in the cytosol. Phosphoribosylpyrophosphate synthetase (EC 2.7.6.1), encoded by WP_069306168.1.
- ATP + 5-Phospho-alpha-D-ribose 1-diphosphate → Diphosphate + 1-(5-Phosphoribosyl)-ATP in the cytosol. ATP phosphoribosyltransferase (EC 2.4.2.17), encoded by WP_069305998.1.
- H2O + 1-(5-Phosphoribosyl)-ATP → H+ + Diphosphate + 1-(5-Phosphoribosyl)-AMP in the cytosol. Phosphoribosyl-ATP pyrophosphatase (EC 3.6.1.31), encoded by WP_069308420.1 or WP_083255742.1.
- H2O + 1-(5-Phosphoribosyl)-AMP → 1-(5-Phosphoribosyl)-5-[(5-phosphoribosylamino)methylideneamino]imidazole-4-carboxamide in the cytosol. Phosphoribosyl-AMP cyclohydrolase (EC 3.5.4.19), encoded by WP_069308420.1 or WP_083255742.1.
- 1-(5-Phosphoribosyl)-5-[(5-phosphoribosylamino)methylideneamino]imidazole-4-carboxamide ⇌ 5-[(5-phospho-1-deoxyribulos-1-ylamino)methylideneamino]-1-(5-phosphoribosyl)imidazole-4-carboxamide in the cytosol. 1-(5-phosphoribosyl)-5-[(5-phosphoribosylamino)methylideneamino)imidazole-4-carboxamide isomerase (EC 5.3.1.16), encoded by WP_069306268.1 or WP_083255678.1.
- L-Glutamine + 5-[(5-phospho-1-deoxyribulos-1-ylamino)methylideneamino]-1-(5-phosphoribosyl)imidazole-4-carboxamide → 5-Amino-1-(5-Phospho-D-ribosyl)imidazole-4-carboxamide + D-erythro-1-(Imidazol-4-yl)glycerol 3-phosphate + L-Glutamate + H+ in the cytosol. Imidazole-glycerol-3-phosphate synthase (EC 4.1.3.-), no gene assigned.
- D-erythro-1-(Imidazol-4-yl)glycerol 3-phosphate → H2O + 3-(Imidazol-4-yl)-2-oxopropyl phosphate in the cytosol. Imidazoleglycerol-phosphate dehydratase (EC 4.2.1.19), encoded by WP_069307030.1.
- L-Glutamate + 3-(Imidazol-4-yl)-2-oxopropyl phosphate → 2-Oxoglutarate + L-Histidinol phosphate in the cytosol. Histidinol-phosphate transaminase (EC 2.6.1.9), encoded by WP_069305935.1.
- H2O + L-Histidinol phosphate → L-Histidinol + Phosphate in the cytosol. Histidinol-phosphatase (EC 3.1.3.15), encoded by WP_069306455.1 or WP_069307030.1.
- H2O + L-Histidinol + 2 NAD+ → 3 H+ + L-Histidine + 2 NADH in the cytosol. Histidinol dehydrogenase (EC 1.1.1.23), encoded by WP_069307541.1.
- L-Histidine → Ammonium + Urocanate in the cytosol. Histidase r (EC 4.3.1.3), no gene assigned.
- H2O + Urocanate → 4-Imidazolone-5-propanoate in the cytosol. Urocanase (EC 4.2.1.49), no gene assigned.
- H2O + 4-Imidazolone-5-propanoate → H+ + N-Formimidoyl-L-glutamate in the cytosol. Imidazolonepropionase (EC 3.5.2.7), encoded by WP_069305556.1.
- 2 H+ + H2O + N-Formimidoyl-L-glutamate → Ammonia + N-Formyl-L-glutamate in the cytosol. FORGLUIH (EC 3.5.3.13), encoded by WP_069305548.1.
- H2O + N-Formyl-L-glutamate → Formate + L-Glutamate + 2 H+ in the cytosol. N-Formyl-L-glutamate amidohydrolase (EC 3.5.1.68), encoded by WP_069307677.1.

Subsystem: Histidine metabolism